Organism: Cyanistes caeruleus. Proteins placed by automatic annotation (unreviewed entries).

Sub-pathway: pyridoxal 5'-phosphate from pyridoxal
Step 1 of 1: pyridoxal kinase (EC 2.7.1.35). Genes: PDXK (A0A8C0V9Y0)
  pyridoxal + ATP = pyridoxal 5'-phosphate + ADP + H(+) [RHEA:10224]
  pyridoxamine + ATP = pyridoxamine 5'-phosphate + ADP + H(+) [RHEA:25104]
  pyridoxine + ATP = pyridoxine 5'-phosphate + ADP + H(+) [RHEA:25108]
Step 1 of 1: pyridoxal kinase (EC 2.7.1.35). Genes: PDXK (A0A8C0V4C8)
  pyridoxal + ATP = pyridoxal 5'-phosphate + ADP + H(+) [RHEA:10224]
  pyridoxine + ATP = pyridoxine 5'-phosphate + ADP + H(+) [RHEA:25108]
  pyridoxamine + ATP = pyridoxamine 5'-phosphate + ADP + H(+) [RHEA:25104]

Not placed at a step:
Other members. Genes: ENSCCEG00000001813.1 (A0A8C0U3C7)

Pathway: pyridoxal 5'-phosphate salvage (cofactor metabolism) in Cyanistes caeruleus.
